Gut microbiome atlas model msp_1100: Fatty acid biosynthesis
Organism: unclassified Clostridiales 5 (metagenomic species pangenome msp_1100)
17 reactions.
The model file names no subsystems; reactions are grouped by the subsystem or pathway that their identifiers have in BiGG, VMH, KEGG or MetaCyc, so a group may be only a fragment of its pathway.

- ATP + Acetyl-CoA + H2CO3 ⇌ ADP + Phosphate + H+ + Malonyl-CoA in the cytosol. Acetyl-CoA:carbon-dioxide ligase (ADP-forming) (EC 6.4.1.2), no gene assigned.
- NADPH + H+ + 3-oxohexadecanoyl-acp → NADP + R-3-hydroxypalmitoyl-acyl-carrierprotein- in the cytosol. (3R)-3-Hydroxypalmitoyl-[acyl-carrier-protein]:NADP+ oxidoreductase (EC 1.1.1.100, 2.3.1.85, 2.3.1.86), no gene assigned.
- NADPH + H+ + 3-Oxohexanoyl-[acp] → NADP + D-3-Hydroxyhexanoyl-[acp] in the cytosol. (3R)-3-Hydroxyhexanoyl-[acyl-carrier-protein]:NADP+ oxidoreductase (EC 1.1.1.100, 2.3.1.85, 2.3.1.86), no gene assigned.
- NADPH + H+ + 3-oxodecanoyl-acp → NADP + (R)-3-Hydroxydecanoyl-[acyl-carrier protein] in the cytosol. (3R)-3-Hydroxydecanoyl-[acyl-carrier-protein]:NADP+ oxidoreductase (EC 1.1.1.100, 2.3.1.85, 2.3.1.86), no gene assigned.
- NADP + (R)-3-Hydroxybutanoyl-[acyl-carrier protein] ⇌ NADPH + H+ + Acetoacetyl-ACP in the cytosol. (3R)-3-Hydroxybutanoyl-[acyl-carrier protein]:NADP+ oxidoreductase (EC 1.1.1.100, 2.3.1.85, 2.3.1.86), no gene assigned.
- NADPH + H+ + 3-oxododecanoyl-acp → NADP + D-3-Hydroxydodecanoyl-[acp] in the cytosol. (3R)-3-Hydroxydodecanoyl-[acyl-carrier-protein]:NADP+ oxidoreductase (EC 1.1.1.100, 2.3.1.85, 2.3.1.86), no gene assigned.
- NADPH + H+ + 3-oxooctanoyl-acp → NADP + (R)-3-Hydroxyoctanoyl-[acyl-carrier protein] in the cytosol. (3R)-3-Hydroxyoctanoyl-[acyl-carrier-protein]:NADP+ oxidoreductase (EC 1.1.1.100, 2.3.1.85, 2.3.1.86), no gene assigned.
- NADPH + H+ + 3-oxotetradecanoyl-acp → NADP + HMA in the cytosol. (3R)-3-Hydroxytetradecanoyl-[acyl-carrier-protein]:NADP+ (EC 1.1.1.100, 2.3.1.85, 2.3.1.86), no gene assigned.
- H2O + hexadecanoyl-acp → H+ + Palmitate + ACP in the cytosol. Oleoyl-[acyl-carrier-protein] hydrolase (EC 2.3.1.85, 3.1.2.14), no gene assigned.
- ATP + CoA + H+ + Palmitate → PPi + AMP + Palmitoyl-CoA in the cytosol. Palmitate:CoA ligase (AMP-forming) (EC 6.2.1.3), no gene assigned.
- H2O + Octadecenoyl-ACP → H+ + Oleate + ACP in the cytosol. Oleoyl-[acyl-carrier-protein] hydrolase (EC 3.1.2.14), no gene assigned.
- H2O + Dodecanoyl-ACP → H+ + ddca + ACP in the cytosol. Dodecanoyl-[acyl-carrier-protein] hydrolase (EC 3.1.2.21, 3.1.2.14), no gene assigned.
- NADPH + H+ + 3-Oxostearoyl-[acp] → NADP + 3-Hydroxystearoyl-[acp] in the cytosol. 3oxoacyl-acp reductase (c18:0) (EC 1.1.1.100), no gene assigned.
- H2O + Decanoyl-ACP → H+ + Decanoate + ACP in the cytosol. fatty-acyl-ACP hydrolase (EC 3.1.2.14, 3.1.2.-), no gene assigned.
- H2O + Myristoyl-ACP → H+ + Myristic acid + ACP in the cytosol. fatty-acyl-ACP hydrolase (EC 3.1.2.14), no gene assigned.
- H2O + Octanoyl-ACP → H+ + octanoate + ACP in the cytosol. fatty-acyl-ACP hydrolase (EC 3.1.2.14, 3.1.2.-), no gene assigned.
- H2O + Octadecanoyl-ACP → H+ + ocdca + ACP in the cytosol. fatty-acyl-ACP hydrolase (EC 3.1.2.14), no gene assigned.